UDP-N-acetyl-alpha-D-glucosamine biosynthesis in Clostridium magnum DSM 2767

Class: Nucleotide-sugar biosynthesis. Proteins placed by automatic annotation (unreviewed entries).

Sub-pathway: UDP-N-acetyl-alpha-D-glucosamine from N-acetyl-alpha-D-glucosamine 1-phosphate
Step 1 of 1: UDP-N-acetylglucosamine diphosphorylase (EC 2.7.7.23); glucosamine-1-phosphate N-acetyltransferase (EC 2.3.1.157). Genes: glmU (CLMAG_01120, A0A161X0X1)
  N-acetyl-alpha-D-glucosamine 1-phosphate + UTP + H(+) = UDP-N-acetyl-alpha-D-glucosamine + diphosphate [RHEA:13509]
  alpha-D-glucosamine 1-phosphate + acetyl-CoA = N-acetyl-alpha-D-glucosamine 1-phosphate + CoA + H(+) [RHEA:13725]
